# C5-Branched dibasic acid metabolism - Sulfuriferula nivalis
KEGG pathway sniv00660
Organism: Sulfuriferula nivalis (Prokaryotes > Bacteria > Betaproteobacteria > Sulfuriferula)
Genes are placed on KEGG's reference pathway by orthology. The organism may not use every step.
Only part of this genome's gene assignments is listed here.
Class: Metabolism > Carbohydrate metabolism

[Isoleucine biosynthesis, pyruvate => 2-oxobutanoate (module M00535, partly present)]
1) Pyruvate => (R)-2-Methylmalate. Reaction R07399.
2) (R)-2-Methylmalate <=> 2-Methylmaleate. (R)-2-Methylmalate <=> 2-Methylmaleate + H2O (R03896, EC 4.2.1.35). Catalysed by 3-isopropylmalate/(R)-2-methylmalate dehydratase large subunit: leuC (SFSGTM_25070); 3-isopropylmalate/(R)-2-methylmalate dehydratase small subunit: leuD (SFSGTM_25060).
3) 2-Methylmaleate <=> D-erythro-3-Methylmalate. 2-Methylmaleate + H2O <=> D-erythro-3-Methylmalate (R03898, EC 4.2.1.35). Catalysed by 3-isopropylmalate/(R)-2-methylmalate dehydratase large subunit: leuC; 3-isopropylmalate/(R)-2-methylmalate dehydratase small subunit: leuD.
4) D-erythro-3-Methylmalate <=> 2-Oxobutanoate. 2-Oxobutanoate + CO2 + NADH + H+ <=> D-erythro-3-Methylmalate + NAD+ (R00994, EC 1.1.1.85). Catalysed by 3-isopropylmalate dehydrogenase: leuB (SFSGTM_25050).

[Further reactions]
- Pyruvate => (S)-2-Acetolactate. (S)-2-Acetolactate + CO2 <=> 2 Pyruvate (R00226, EC 2.2.1.6). Catalysed by acetolactate synthase I/II/III large subunit: ilvB_1 (SFSGTM_01700), ilvB_2 (SFSGTM_24630); acetolactate synthase I/III small subunit: ilvH (SFSGTM_24620).
- Itaconate <=> Itaconyl-CoA. ATP + Itaconate + CoA <=> ADP + Orthophosphate + Itaconyl-CoA (R02404, EC 6.2.1.5). Catalysed by succinyl-CoA synthetase alpha subunit: sucD (SFSGTM_10690); succinyl-CoA synthetase beta subunit: sucC (SFSGTM_10680).
